Vitamin B6 metabolism in Helicobacter hepaticus ATCC 51449
Subsystem of AGORA2 Helicobacter hepaticus ATCC 51449, a genome-scale metabolic model of Helicobacter hepaticus ATCC 51449, version 2.01. It holds 6 reactions and 6 genes.
Reactions are grouped by the subsystem they have in other AGORA2 strains.

reaction | equation | compartment | EC | gene rule | PMID
E4PD: Erythrose 4-phosphate dehydrogenase | D-Erythrose 4-phosphate + Water + Nicotinamide adenine dinucleotide <=> 4-Phospho-D-erythronate + 2 proton + Nicotinamide adenine dinucleotide - reduced | cytoplasm | 1.2.1.72 | HH_RS02470 or HH_RS05610 | -
PDX5PSYN: pyridoxine 5-phosphate synthase | 3-Amino-2-oxopropyl phosphate + 1-deoxy-D-xylulose 5-phosphate => 2 Water + proton + Pyridoxine 5-phosphate + hydrogenphosphate | cytoplasm | 2.6.99.2 | HH_RS04220 | -
PLPS: Pyridoxine biosynthesis glutamine amidotransferase | Glyceraldehyde 3-phosphate + L-glutamine + D-ribulose 5-phosphate(2-) => L-glutamate + 3 Water + proton + hydrogenphosphate + Pyridoxal 5-phosphate | cytoplasm | 2.4.2.- | - | -
OHPBAT: O-Phospho-4-hydroxy-L-threonine:2-oxoglutarate aminotransferase | L-glutamate + 2-Oxo-3-hydroxy-4-phosphobutanoate <=> 2-Oxoglutarate + O-Phospho-4-hydroxy-L-threonine | cytoplasm | 2.6.1.52 | HH_RS04440 | -
4HTHRS: 4-Hydroxy-L-threonine synthase | Water + O-Phospho-4-hydroxy-L-threonine => 4-Hydroxy-L-threonine + hydrogenphosphate | cytoplasm | 4.2.3.1 | HH_RS02635 | -
PHTHRDH: NAD-dependent threonine 4-phosphate dehydrogenase | Nicotinamide adenine dinucleotide + O-Phospho-4-hydroxy-L-threonine <=> 2-Amino-3-oxo-4-phosphonooxybutyrate + proton + Nicotinamide adenine dinucleotide - reduced | cytoplasm | 1.1.1.262 | HH_RS04215 | -

Genes: HH_RS02635, HH_RS02470, HH_RS05610, HH_RS04440, HH_RS04220, HH_RS04215